Organism: Alternaria alternata. Proteins placed by automatic annotation (unreviewed entries).

Other members. Genes: CC77DRAFT_1082057 (A0A177D4M2)

Pathway: protein lipoylation via exogenous pathway (protein modification) in Alternaria alternata.
